Steroid degradation - Nitrosomonas communis
KEGG pathway nco00984
Organism: Nitrosomonas communis (Prokaryotes > Bacteria > Betaproteobacteria > Nitrosomonas)
Derived from the reference map by orthology, which does not show that the pathway is active here.
Class: Metabolism > Xenobiotics biodegradation and metabolism

Reactions
- Cholesterol => Cholest-4-en-3-one. Cholesterol + Oxygen <=> Cholest-4-en-3-one + Hydrogen peroxide (R01459, EC 1.1.3.6). Catalysed by cholesterol oxidase: AAW31_14705.
- 3-[(3aS,4S,5R,7aS)-5-Hydroxy-7a-methyl-1-oxooctahydro-1H-inden-4-yl]-3-oxopropanoyl-CoA => Acetyl-CoA + (3aS,4S,5R,7aS)-5-Hydroxy-7a-methyl-1-oxooctahydro-1H-indene-4-carboxyl-CoA. 3-[(3aS,4S,5R,7aS)-5-Hydroxy-7a-methyl-1-oxooctahydro-1H-inden-4-yl]-3-oxopropanoyl-CoA + CoA <=> (3aS,4S,5R,7aS)-5-Hydroxy-7a-methyl-1-oxooctahydro-1H-indene-4-carboxyl-CoA + Acetyl-CoA (R13479, EC 2.3.1.16). Catalysed by acetyl-CoA acyltransferase: AAW31_14955.
- 9-Carboxy-6-methyl-3,7-dioxononanoyl-CoA => Acetyl-CoA + 7-Carboxy-4-methyl-5-oxoheptanoyl-CoA. 9-Carboxy-6-methyl-3,7-dioxononanoyl-CoA + CoA <=> 7-Carboxy-4-methyl-5-oxoheptanoyl-CoA + Acetyl-CoA (R13483, EC 2.3.1.16). Catalysed by acetyl-CoA acyltransferase: AAW31_14955.
- 3,24-Dioxocholest-4-en-26-oyl-CoA => Propanoyl-CoA + 3-Oxochol-4-en-24-oyl-CoA. 3,24-Dioxocholest-4-en-26-oyl-CoA + CoA <=> 3-Oxochol-4-en-24-oyl-CoA + Propanoyl-CoA (R13467, EC 2.3.1.16). Catalysed by acetyl-CoA acyltransferase: AAW31_14955.
- 3,22-Dioxochol-4-en-24-oyl-CoA => Acetyl-CoA + 3-Oxopregnene-20-carboxyl-CoA. 3,22-Dioxochol-4-en-24-oyl-CoA + CoA <=> 3-Oxopregnene-20-carboxyl-CoA + Acetyl-CoA (R13471, EC 2.3.1.16). Catalysed by acetyl-CoA acyltransferase: AAW31_14955.
